Purine salvage in Thiohalobacter thiocyanaticus FOKN1

Genome GCF_002356355.1 (Gammaproteobacteria); 2 of 5 orthologous groups present.

- XapA, Purine nucleoside phosphorylase (COG0005; EC 2.4.2.1): CFK21_RS10375 (WP_096366588.1, 248 aa)
- HptA, Hypoxanthine-guanine phosphoribosyltransferase (COG0634; EC 2.4.2.8): CFK21_RS10380 (WP_096366589.1, 184 aa)
Not found in this genome: DeoD (COG0813), Apt (COG0503), Hpt1 (COG2236)
